MapMan bin: Photosynthesis > photophosphorylation > chlororespiration > NADH dehydrogenase-like (NDH) complex > subcomplex A > component NdhI
Species: Manihot esculenta
Database: MapMan bin assignment (MapMan store resource 540)
Identifier: 1.1.8.1.2.2
Parent bin: Photosynthesis > photophosphorylation > chlororespiration > NADH dehydrogenase-like (NDH) complex > subcomplex A

Genes assigned to this bin (1):
- ndhI (NADH dehydrogenase subunit I)
